A KEGG organism pathway
Organism: Ornithinimicrobium sp. INDO-MA30-4 (Prokaryotes > Bacteria > Actinomycetota > Ornithinimicrobium)
The steps and any description are KEGG's general ones. This genome's genes are matched to them by orthology.
Only part of this genome's gene assignments is listed here.

Genes:
* secE (L0A91_08530): preprotein translocase subunit SecE [K03073]
* secG (L0A91_03730): preprotein translocase subunit SecG [K03075]
* secY (L0A91_08360): preprotein translocase subunit SecY [K03076]
* yidC (L0A91_12655): YidC/Oxa1 family membrane protein insertase [K03217]
* L0A91_07285: DMT family transporter [K09936]

This pathway is Quorum sensing - Ornithinimicrobium sp. INDO-MA30-4.
KEGG pathway ord02024
Class: Cellular Processes > Cellular community - prokaryotes

Quorum sensing (QS) is a regulatory system that allows bacteria to share information about cell density and adjust gene expression accordingly. All QS bacteria produce and release chemical signal molecules called autoinducers (AIs) that increase in concentration as a function of cell density. The most commonly studied AIs belong to one of the following three categories: acylated homoserine lactones, also referred to as AI-1, used by Gram-negative bacteria; peptide signals, used by Gram-positive bacteria; and AI-2, used by both Gram-negative and Gram-positive bacteria. QS can be divided into at least 4 steps: production of AIs by the bacterial cell; release of AIs, either actively or passively, into the surrounding environment; recognition of AIs by specific receptors; and leading to changes in gene regulation once they exceed a threshold concentration. The processes controlled by QS include virulence, competence, conjugation, antibiotic production, motility, sporulation, and biofilm formation.
